Spermidine biosynthesis in Mesotoga prima MesG1.Ag.4.2

Class: Amine and polyamine biosynthesis. Proteins placed by automatic annotation (unreviewed entries).

Sub-pathway: spermidine from putrescine
Step 1 of 1: spermidine synthase (EC 2.5.1.16). Genes: speE (Theba_0812, I2F3M3)
  S-adenosyl 3-(methylsulfanyl)propylamine + putrescine = S-methyl-5'-thioadenosine + spermidine + H(+) [RHEA:12721]
